Citrobacter portucalensis OT58
==============================

Carbohydrate-active enzymes of this genome, by CAZy family (locus or protein name [GenBank protein]).
Taxonomy ID: 1639133
Lineage: cellular organisms; Bacteria; Pseudomonadati; Pseudomonadota; Gammaproteobacteria; Enterobacterales; Enterobacteriaceae; Citrobacter; Citrobacter freundii complex
Glycoside Hydrolases (GH) in 47 proteins; GlycosylTransferases (GT) in 39 proteins; Carbohydrate Esterases (CE) in 4 proteins; Carbohydrate-Binding Modules (CBM) in 8 proteins

GH1 (5): NMC96_04920 [XEJ15543.1]; NMC96_00175 [XEJ14662.1]; NMC96_06255 [XEJ15776.1]; NMC96_12110 [XEJ12710.1]; NMC96_04000 (BglA) [XEJ15370.1]
GH2 (2): NMC96_17295 [XEJ13654.1]; NMC96_03035 (EbgA) [XEJ15194.1]
GH3 (2): NMC96_13270 (NagZ) [XEJ12914.1]; NMC96_07835 (BglX) [XEJ16067.1]
GH4 (2): NMC96_12660 [XEJ12808.1]; NMC96_20345 (MelA) [XEJ14214.1]
GH13 (4): NMC96_00755 (MalS) [XEJ14771.1]; NMC96_19565 (TreC) [XEJ14075.1]; NMC96_20255 [XEJ14200.1]; NMC96_09035 (AmyA) [XEJ16285.1]
GH18 (1): NMC96_12865 [XEJ12843.1]
GH19 (1): NMC96_08795 [XEJ16245.1]
GH23 (4): NMC96_05925 (MltF) [XEJ15721.1]; NMC96_18830 (SltY) [XEJ13944.1]; NMC96_03745 (MltC) [XEJ15321.1]; NMC96_09860 (EmtA) [XEJ16435.1]
GH23+CBM50+CBM50 (1): NMC96_17735 (MltD) [XEJ13739.1]
GH24 (2): NMC96_21580 [XEJ14432.1]; NMC96_01000 (fragment) [XEJ14818.1]
GH31 (2): NMC96_00330 (YicI) [XEJ14690.1]; NMC96_21920 [XEJ14497.1]
GH32 (1): NMC96_10000 [XEJ16460.1]
GH37 (2): NMC96_01015 [XEJ14820.1]; NMC96_09905 [XEJ16443.1]
GH43 (1): NMC96_18235 [XEJ13829.1]
GH63 (1): NMC96_03015 (YgjK) [XEJ15190.1]
GH73 (1): NMC96_13595 (FlgJ) [XEJ12974.1]
GH77 (1): NMC96_01540 (MalQ) [XEJ14919.1]
GH102 (1): NMC96_04345 (MltA) [XEJ15431.1]
GH103 (1): NMC96_04995 (MltB) [XEJ15558.1]
GH105 (1): NMC96_09360 [XEJ16342.1]
GH127 (1): NMC96_00685 [XEJ14758.1]
GH186 (2): NMC96_10850 [XEJ16613.1]; NMC96_13755 (MdoG) [XEJ16817.1]
GHnc (4): NMC96_00090 [XEJ14646.1]; NMC96_00760 [XEJ14772.1]; NMC96_23140 [XEJ16930.1]; NMC96_13510 (YceG) [XEJ12957.1]
GT2 (8): NMC96_08210 (WcaE) [XEJ16140.1]; NMC96_04095 (PgaC) [XEJ15387.1]; NMC96_01160 [XEJ14848.1]; NMC96_13750 (MdoH) [XEJ13002.1]; NMC96_05305 [XEJ15615.1]; NMC96_07275 (ArnC) [XEJ15959.1]; NMC96_08190 (WcaA) [XEJ16136.1]; NMC96_00540 [XEJ14731.1]
GT4 (6): NMC96_08320 [XEJ16161.1]; NMC96_00485 [XEJ14720.1]; NMC96_08265 (WcaL) [XEJ16150.1]; NMC96_08235 (WcaI) [XEJ16145.1]; NMC96_05310 [XEJ15616.1]; NMC96_05315 [XEJ15617.1]
GT5 (1): NMC96_01475 (GlgA) [XEJ14906.1]
GT9 (5): NMC96_00480 (RfaQ) [XEJ14719.1]; NMC96_00500 [XEJ14723.1]; NMC96_00515 (RfaF) [XEJ14726.1]; NMC96_00510 (RfaC) [XEJ14725.1]; NMC96_00505 [XEJ14724.1]
GT19 (1): NMC96_17880 (LpxB) [XEJ13762.1]
GT20 (1): NMC96_09270 (OtsA) [XEJ16325.1]
GT26 (1): NMC96_22305 (RffM) [XEJ14559.1]
GT28 (1): NMC96_18335 (MurG) [XEJ13849.1]
GT30 (1): NMC96_00475 (WaaA) [XEJ14718.1]
GT35 (3): NMC96_01535 (MalP) [XEJ14918.1]; NMC96_14770 (GlgP) [XEJ13189.1]; NMC96_01480 (GlgP) [XEJ14907.1]
GT51 (4): NMC96_01640 (MrcA) [XEJ14939.1]; NMC96_06135 (PbpC) [XEJ15758.1]; NMC96_18040 (MrcB) [XEJ13792.1]; NMC96_02465 (MtgA) [XEJ15089.1]
GT56 (1): NMC96_22315 [XEJ14561.1]
GT83 (1): NMC96_07260 (ArnT) [XEJ15956.1]
GT119 (2): NMC96_18340 (FtsW) [XEJ13850.1]; NMC96_15770 (MrdB) [XEJ13370.1]
GT120 (1): NMC96_22310 (WzyE) [XEJ14560.1]
GTnc (2): NMC96_08315 [XEJ16160.1]; NMC96_08200 (WcaC) [XEJ16138.1]
CE4+GH153 (1): NMC96_04090 (PgaB) [XEJ15386.1]
CE8 (1): NMC96_15120 [XEJ13259.1]
CE9 (1): NMC96_15610 (NagA) [XEJ13345.1]
CE11 (1): NMC96_18305 (LpxC) [XEJ13843.1]
CBM34+GH13 (1): NMC96_16990 (MalZ) [XEJ13601.1]
CBM48+GH13 (2): NMC96_01460 (GlgB) [XEJ14903.1]; NMC96_01465 (GlgX) [XEJ14904.1]
CBM50 (4): NMC96_04625 (NlpD) [XEJ15487.1]; NMC96_05185 (LysM) [XEJ15591.1]; NMC96_09490 (MepM) [XEJ16365.1]; NMC96_04070 (ActS) [XEJ15383.1]